Regulon: maker-scaffold06762-augustus-gene-0.9 targets (part 1 of 2)
Species: Castanea mollissima
Database: PlantRegMap

Genes with the motif in their promoter (1658):
maker-scaffold05404-augustus-gene-0.20 g26127 maker-scaffold24815-snap-gene-0.4 g69600 g74354 g42157 maker-scaffold04952-augustus-gene-0.20 augustus_masked-scaffold06460-abinit-gene-0.2 g4606 g64856 g59871 snap_masked-scaffold19690-abinit-gene-0.1 maker-scaffold09930-snap-gene-0.12 g41884 maker-scaffold02333-snap-gene-0.19 g21463 g67088 maker-scaffold15654-augustus-gene-0.3 g9987 g16582 maker-scaffold16766-augustus-gene-0.0 g3591 g7040 augustus_masked-scaffold02529-abinit-gene-0.0 g46501
g58406 g11231 maker-scaffold00098-snap-gene-1.30 g27265 augustus_masked-scaffold00021-abinit-gene-0.20 g55052 g11334 maker-scaffold01249-snap-gene-0.38 snap_masked-scaffold00925-abinit-gene-0.17 maker-scaffold01482-snap-gene-0.31 g44876 g70163 maker-scaffold05657-augustus-gene-0.12 maker-scaffold00230-augustus-gene-0.32 g38434 augustus_masked-scaffold02590-abinit-gene-0.0 maker-scaffold00177-augustus-gene-0.30 maker-scaffold11101-augustus-gene-0.3 augustus_masked-scaffold05578-abinit-gene-0.7 maker-scaffold00218-snap-gene-1.34 g29632 snap_masked-scaffold07697-abinit-gene-0.4 g6006 g5857 g69129
g63908 snap_masked-scaffold35087-abinit-gene-0.1 g72483 maker-scaffold01782-snap-gene-0.30 maker-scaffold05221-augustus-gene-0.4 g80 g77110 g56966 g20465 g49988 maker-scaffold04328-snap-gene-0.23 g29825 maker-scaffold00655-snap-gene-0.59 augustus_masked-scaffold09306-abinit-gene-0.0 g35526 g20184 g29597 snap_masked-scaffold05171-abinit-gene-0.8 g52761 g39199 g4275 g29343 maker-scaffold04025-snap-gene-0.28 maker-scaffold22384-snap-gene-0.5 g35324
g61060 g67740 g1296 g70438 g29512 g33647 g60981 snap_masked-scaffold09430-abinit-gene-0.11 maker-scaffold05324-snap-gene-0.15 g24030 maker-scaffold01831-augustus-gene-0.16 g25326 g50032 maker-scaffold01153-snap-gene-0.42 g15431 g53185 g51126 g74898 g19754 g50784 maker-scaffold30209-augustus-gene-0.2 g18791 maker-scaffold08004-snap-gene-0.8 augustus_masked-scaffold11573-abinit-gene-0.1 g29415
g6489 g41670 maker-scaffold23187-augustus-gene-0.2 augustus_masked-scaffold08658-abinit-gene-0.1 g77145 g18282 g36915 g14303 g22903 augustus_masked-scaffold15804-abinit-gene-0.0 maker-scaffold19188-snap-gene-0.4 g2290 g4746 maker-scaffold12160-augustus-gene-0.5 maker-scaffold03241-augustus-gene-0.17 maker-scaffold00786-augustus-gene-0.52 g9705 g18169 g44953 maker-scaffold02648-snap-gene-0.13 g36718 maker-scaffold01452-augustus-gene-0.32 g359 maker-scaffold04611-snap-gene-0.17 g25260
augustus_masked-scaffold03161-abinit-gene-0.0 g59977 g68807 maker-scaffold15934-snap-gene-0.6 augustus_masked-scaffold07136-abinit-gene-0.0 g49202 snap_masked-scaffold00716-abinit-gene-0.26 g66231 g14478 g38900 snap_masked-scaffold08344-abinit-gene-0.6 maker-scaffold10129-snap-gene-0.5 g17096 maker-scaffold23210-snap-gene-0.0 maker-scaffold00214-snap-gene-1.34 g38808 maker-scaffold07010-augustus-gene-0.15 maker-scaffold00023-augustus-gene-2.10 g47150 maker-scaffold03161-snap-gene-0.19 g35119 g40170 g65131 maker-scaffold00962-augustus-gene-0.37 g22717
snap_masked-scaffold04413-abinit-gene-0.17 g19258 g69403 g16893 g22279 g73518 g56659 g41350 g77857 maker-scaffold09123-snap-gene-0.17 g38554 g60198 g58873 g51627 g59037 augustus_masked-scaffold09384-abinit-gene-0.0 g22049 maker-scaffold02169-augustus-gene-0.32 g9591 snap_masked-scaffold07480-abinit-gene-0.5 g13377 maker-scaffold01081-augustus-gene-0.39 g47156 g67674 maker-scaffold25930-snap-gene-0.4
maker-scaffold00725-snap-gene-0.47 maker-scaffold12638-augustus-gene-0.7 g33884 maker-scaffold04195-augustus-gene-0.9 g61822 g453 snap_masked-scaffold04506-abinit-gene-0.9 maker-scaffold06107-augustus-gene-0.13 maker-scaffold16799-augustus-gene-0.3 g38255 g29504 maker-scaffold03161-snap-gene-0.20 g26916 g3645 g26269 g65295 g75434 g64387 g64232 g56273 maker-scaffold12479-augustus-gene-0.1 g55665 snap_masked-scaffold16000-abinit-gene-0.2 maker-scaffold01482-snap-gene-0.30 g1408
maker-scaffold25494-snap-gene-0.3 g26241 g35256 g64513 g49087 g61201 g22884 augustus_masked-scaffold04465-abinit-gene-0.0 augustus_masked-scaffold11581-abinit-gene-0.1 maker-scaffold03023-snap-gene-0.14 g43143 g28031 g63347 snap_masked-scaffold12632-abinit-gene-0.0 g46960 g42204 g9003 maker-scaffold03963-snap-gene-0.21 g63331 g2043 g47036 g62940 g63787 g29859 maker-scaffold05160-snap-gene-0.13
g10278 augustus_masked-scaffold00489-abinit-gene-0.13 snap_masked-scaffold06377-abinit-gene-0.13 g26252 g25977 g55664 g66193 augustus_masked-scaffold01582-abinit-gene-0.13 g43896 g18918 g28831 snap_masked-scaffold18279-abinit-gene-0.5 g10173 g75802 augustus_masked-scaffold22287-abinit-gene-0.0 maker-scaffold01541-augustus-gene-0.47 maker-scaffold21473-snap-gene-0.4 maker-scaffold04453-augustus-gene-0.16 maker-scaffold04977-snap-gene-0.16 maker-scaffold01009-augustus-gene-0.44 augustus_masked-scaffold02379-abinit-gene-0.7 g23275 maker-scaffold01597-augustus-gene-0.43 g18310 g26605
maker-scaffold02677-snap-gene-0.24 g44276 g43319 g12035 g62426 maker-scaffold00974-augustus-gene-0.31 g16218 g37382 g59832 g43939 g42525 g37148 g14391 maker-scaffold01401-snap-gene-0.24 g32714 g17994 augustus_masked-scaffold02278-abinit-gene-0.9 augustus_masked-scaffold02919-abinit-gene-0.1 snap_masked-scaffold02232-abinit-gene-0.15 g38083 g19390 g50753 g5211 g53018 maker-scaffold25258-snap-gene-0.3
maker-scaffold08674-snap-gene-0.14 g29633 maker-scaffold08854-augustus-gene-0.9 maker-scaffold00581-snap-gene-1.18 g1847 maker-scaffold01523-augustus-gene-0.18 maker-scaffold05467-augustus-gene-0.16 g54809 g46346 g20468 g34903 g34076 g63783 augustus_masked-scaffold01941-abinit-gene-0.7 g39645 g18541 g55690 g10613 maker-scaffold06400-augustus-gene-0.17 g76050 maker-scaffold23689-snap-gene-0.5 maker-scaffold01058-snap-gene-1.15 g55290 g67758 g29724
g7147 augustus_masked-scaffold32540-abinit-gene-0.0 g39602 g35933 snap_masked-scaffold00305-abinit-gene-0.17 maker-scaffold00572-snap-gene-0.35 g72399 snap_masked-scaffold02245-abinit-gene-0.11 augustus_masked-scaffold19564-abinit-gene-0.0 g43137 augustus_masked-scaffold06217-abinit-gene-0.0 g23955 g17067 g16158 maker-scaffold02942-snap-gene-0.28 augustus_masked-scaffold04623-abinit-gene-0.2 maker-scaffold13319-augustus-gene-0.8 maker-scaffold07699-snap-gene-0.12 augustus_masked-scaffold00739-abinit-gene-0.20 g64108 g38683 g2502 g20823 g18357 g25786
maker-scaffold23920-augustus-gene-0.2 g9004 g746 g28830 maker-scaffold11832-snap-gene-0.10 g25356 snap_masked-scaffold00489-abinit-gene-0.26 maker-scaffold05041-snap-gene-0.17 g46259 maker-scaffold06757-snap-gene-0.9 g9890 g39955 g43569 augustus_masked-scaffold26985-abinit-gene-0.0 maker-scaffold02137-augustus-gene-0.19 g36843 maker-scaffold00261-snap-gene-0.36 g43922 augustus_masked-scaffold02288-abinit-gene-0.9 augustus_masked-scaffold07510-abinit-gene-0.0 g46703 maker-scaffold02326-snap-gene-0.23 maker-scaffold00052-augustus-gene-1.56 g42520 g38932
g71228 augustus_masked-scaffold02218-abinit-gene-0.1 g21701 g14652 g48203 augustus_masked-scaffold00444-abinit-gene-1.1 g56801 g17540 g65715 g67798 g44710 g54606 g31799 augustus_masked-scaffold09941-abinit-gene-0.0 g47384 g74338 g32258 g15279 maker-scaffold01291-snap-gene-0.30 maker-scaffold06036-augustus-gene-0.10 g27842 maker-scaffold04571-augustus-gene-0.18 g16482 snap_masked-scaffold26207-abinit-gene-0.1 snap_masked-scaffold00970-abinit-gene-0.19
augustus_masked-scaffold02142-abinit-gene-0.2 g67705 g18843 g63471 g64659 maker-scaffold41167-snap-gene-0.2 g75706 augustus_masked-scaffold04655-abinit-gene-0.4 g11175 maker-scaffold01355-augustus-gene-0.28 g38687 maker-scaffold00770-augustus-gene-0.40 g38029 augustus_masked-scaffold01597-abinit-gene-0.5 g30920 maker-scaffold34886-snap-gene-0.0 g29688 augustus_masked-scaffold06051-abinit-gene-0.0 maker-scaffold06190-augustus-gene-0.13 g5954 maker-scaffold06146-augustus-gene-0.2 g41619 g34929 g16907 g5548
maker-scaffold00333-snap-gene-1.16 g18317 maker-scaffold02352-snap-gene-0.22 g56158 maker-scaffold02035-snap-gene-0.14 g5972 g53084 g9583 maker-scaffold16190-augustus-gene-0.5 maker-scaffold07308-augustus-gene-0.9 g23869 g25745 maker-scaffold03748-augustus-gene-0.13 snap_masked-scaffold12178-abinit-gene-0.2 g78285 g7223 g73415 maker-scaffold21660-snap-gene-0.5 g68810 g52532 augustus_masked-scaffold06608-abinit-gene-0.1 g25371 g37766 maker-scaffold05712-augustus-gene-0.11 maker-scaffold13837-snap-gene-0.7
g35548 maker-scaffold05437-snap-gene-0.15 g685 g10858 g35121 g45134 g5197 g60621 maker-scaffold00796-augustus-gene-0.40 maker-scaffold10038-snap-gene-0.13 g22868 maker-scaffold00773-snap-gene-0.34 maker-scaffold08625-snap-gene-0.12 g38034 maker-scaffold00403-augustus-gene-1.6 maker-scaffold06393-augustus-gene-0.9 maker-scaffold00207-snap-gene-0.26 g5078 maker-scaffold00557-augustus-gene-0.20 g63171 g15643 g31735 g41447 g60903 maker-scaffold04266-snap-gene-0.15
augustus_masked-scaffold31718-abinit-gene-0.0 g4824 maker-scaffold14360-snap-gene-0.12 g63584 snap_masked-scaffold02216-abinit-gene-0.14 g21795 g29722 g29720 maker-scaffold13564-augustus-gene-0.9 g39572 g9435 maker-scaffold00409-snap-gene-0.48 g18109 g3416 g71288 augustus_masked-scaffold05539-abinit-gene-0.0 g39717 g69555 maker-scaffold06112-snap-gene-0.10 g8327 g23654 g37759 augustus_masked-scaffold12172-abinit-gene-0.0 g74585 maker-scaffold08547-snap-gene-0.11
g59074 maker-scaffold02190-snap-gene-0.27 g42606 g34546 maker-scaffold11948-augustus-gene-0.6 g26859 maker-scaffold00280-augustus-gene-0.25 maker-scaffold38015-augustus-gene-0.2 g19246 g14455 g67265 maker-scaffold08793-snap-gene-0.10 maker-scaffold25948-snap-gene-0.4 g30092 g53410 g50646 g28097 snap_masked-scaffold30561-abinit-gene-0.2 g47960 g43210 augustus_masked-scaffold01395-abinit-gene-0.0 g2476 g71820 maker-scaffold01323-snap-gene-0.38 augustus_masked-scaffold00338-abinit-gene-0.7
maker-scaffold11170-snap-gene-0.8 maker-scaffold20711-snap-gene-0.4 g61322 g14021 g68668 g53609 g10914 snap_masked-scaffold04499-abinit-gene-0.5 augustus_masked-scaffold06898-abinit-gene-0.0 g1639 g50510 snap_masked-scaffold01247-abinit-gene-0.31 g16217 g8583 maker-scaffold03536-snap-gene-0.21 augustus_masked-scaffold15902-abinit-gene-0.0 g1420 maker-scaffold18226-augustus-gene-0.7 maker-scaffold03746-augustus-gene-0.13 g28327 g61737 g26204 g16336 g35449 maker-scaffold06745-snap-gene-0.15
maker-scaffold08205-augustus-gene-0.12 augustus_masked-scaffold00365-abinit-gene-1.2 maker-scaffold07797-snap-gene-0.9 g50520 snap_masked-scaffold03784-abinit-gene-0.9 g35157 g13308 g66630 maker-scaffold05373-augustus-gene-0.14 g63305 maker-scaffold08428-snap-gene-0.16 g6814 g65172 maker-scaffold01659-snap-gene-0.27 g26158 maker-scaffold09884-augustus-gene-0.5 g44502 augustus_masked-scaffold03401-abinit-gene-0.8 maker-scaffold01470-augustus-gene-0.25 maker-scaffold00333-snap-gene-1.17 g18985 g33767 maker-scaffold05103-snap-gene-0.17 maker-scaffold05296-snap-gene-0.13 maker-scaffold00683-augustus-gene-0.36
maker-scaffold00302-snap-gene-0.43 g26984 g76258 g56652 g41785 g60062 g29787 snap_masked-scaffold07359-abinit-gene-0.6 g24269 g20257 g2256 g57356 g72282 g25497 maker-scaffold15481-snap-gene-0.9 g70056 g11154 maker-scaffold00538-snap-gene-0.45 g72281 maker-scaffold00055-augustus-gene-1.38 g18693 snap_masked-scaffold25516-abinit-gene-0.0 g75934 g42592 augustus_masked-scaffold01629-abinit-gene-0.0
g72127 augustus_masked-scaffold04545-abinit-gene-0.6 augustus_masked-scaffold03244-abinit-gene-0.3 augustus_masked-scaffold05865-abinit-gene-0.5 g59687 g66438 g19567 maker-scaffold03705-augustus-gene-0.11 maker-scaffold18366-augustus-gene-0.2 augustus_masked-scaffold24798-abinit-gene-0.0 maker-scaffold40643-augustus-gene-0.3 g49921 maker-scaffold05281-snap-gene-0.14 g31256 g30388 g32770 g18710 g9686 g10993 augustus_masked-scaffold00570-abinit-gene-0.0 g45225 g35896 g44312 g43948 augustus_masked-scaffold02246-abinit-gene-0.1
maker-scaffold04057-augustus-gene-0.16 maker-scaffold02377-snap-gene-0.22 g21564 g44403 g61253 g36892 g76916 g26526 g36152 maker-scaffold20307-snap-gene-0.4 maker-scaffold12868-snap-gene-0.6 g26024 g11848 augustus_masked-scaffold01043-abinit-gene-0.5 snap_masked-scaffold13741-abinit-gene-0.6 g35757 g9862 maker-scaffold00400-augustus-gene-0.43 augustus_masked-scaffold15804-abinit-gene-0.1 g69494 maker-scaffold00427-augustus-gene-1.20 g23435 maker-scaffold06972-augustus-gene-0.4 g55788 maker-scaffold00005-snap-gene-1.43
g23830 g17781 g31791 maker-scaffold08718-snap-gene-0.7 g54143 maker-scaffold00928-augustus-gene-0.33 g20771 g24547 maker-scaffold19333-snap-gene-0.5 g21514 augustus_masked-scaffold16418-abinit-gene-0.1 g52787 g60976 g24407 g10800 g36934 g7814 g18493 g26917 g1583 g33819 maker-scaffold13431-augustus-gene-0.6 g39128 g2497 g18560
g49949 snap_masked-scaffold05341-abinit-gene-0.18 maker-scaffold08411-augustus-gene-0.7 g72098 g687 maker-scaffold01964-snap-gene-0.28 maker-scaffold02235-augustus-gene-0.18 maker-scaffold21850-snap-gene-0.8 g3109 g1145 g68285 maker-scaffold00318-snap-gene-1.26 maker-scaffold00319-snap-gene-1.25 augustus_masked-scaffold06225-abinit-gene-0.4 g36997 g18265 g11551 g33558 g5192 g40864 maker-scaffold00073-augustus-gene-0.22 maker-scaffold01287-augustus-gene-0.30 g65905 g33200 augustus_masked-scaffold07966-abinit-gene-0.0
g34619 maker-scaffold00332-snap-gene-0.52 g69354 g51853 maker-scaffold04659-snap-gene-0.12 maker-scaffold01235-snap-gene-0.26 g65034 g38180 g64729 g13357 g49631 g71293 g65690 g32322 g5832 g67715 g37942 g24825 g10195 g21230 g76398 g13133 maker-scaffold02379-snap-gene-0.32 g39971 g32081
g53798 g72060 g27156 g5499 maker-scaffold00104-augustus-gene-1.44 maker-scaffold01772-snap-gene-0.35 g17520 augustus_masked-scaffold12212-abinit-gene-0.1 g60662 augustus_masked-scaffold27865-abinit-gene-0.0 maker-scaffold11864-snap-gene-0.4 snap_masked-scaffold11090-abinit-gene-0.4 snap_masked-scaffold16511-abinit-gene-0.5 g5141 g79075 g68562 g1344 maker-scaffold01199-augustus-gene-0.26 g3770 g61 g39969 g2396 maker-scaffold01815-augustus-gene-0.26 g23641 g39289
g45479 augustus_masked-scaffold01278-abinit-gene-0.0 maker-scaffold00212-snap-gene-1.32 g36263 g79432 g75523 augustus_masked-scaffold22346-abinit-gene-0.1 g16839 g27829 g55521 g36765 g18960 g29916 maker-scaffold00189-augustus-gene-0.41 g41231 maker-scaffold04324-augustus-gene-0.9 maker-scaffold04296-snap-gene-0.20 g3119 g6567 snap_masked-scaffold02683-abinit-gene-0.10 g16326 g1421 maker-scaffold13710-snap-gene-0.9 augustus_masked-scaffold18476-abinit-gene-0.1 g68191
g52972 maker-scaffold02888-augustus-gene-0.16 g77398 maker-scaffold08331-snap-gene-0.11 g39890 maker-scaffold29733-augustus-gene-0.2 g4743 g199 augustus_masked-scaffold02857-abinit-gene-0.2 g11610 g18439 g1637 g46161 g17203 g29521 g31677 g53979 g67160 g14095 g515 maker-scaffold04583-snap-gene-0.18 g66299 g38946 g44144 g15045
g33350 g41707 maker-scaffold01727-augustus-gene-0.36 g5719 g11597 g51986 g62185 g56228 snap_masked-scaffold02207-abinit-gene-0.12 maker-scaffold04898-augustus-gene-0.14 g71137 g35652 g4633 g28828 g20671 g40669 g20411 g1343 g30423 g56012 maker-scaffold05505-snap-gene-0.20 g16425 maker-scaffold03267-augustus-gene-0.16 g11111 maker-scaffold17376-snap-gene-0.3
g15347 maker-scaffold05741-snap-gene-0.14 maker-scaffold06363-snap-gene-0.17 g2044 maker-scaffold07782-augustus-gene-0.11 g4134 maker-scaffold12855-augustus-gene-0.4 maker-scaffold06723-snap-gene-0.17 g60740 maker-scaffold01007-augustus-gene-0.36 g9525 g7492 g53404 snap_masked-scaffold01160-abinit-gene-0.27 g52838 g52360 g52450 maker-scaffold06179-snap-gene-0.12 g29205 maker-scaffold17637-augustus-gene-0.4 maker-scaffold05531-snap-gene-0.10 g17749 g12268 maker-scaffold32219-snap-gene-0.3 maker-scaffold02843-snap-gene-0.35
maker-scaffold14418-snap-gene-0.6 g15187 g21081 snap_masked-scaffold11344-abinit-gene-0.2 g24247 g56191 augustus_masked-scaffold04841-abinit-gene-0.5 maker-scaffold01215-augustus-gene-0.34 g57783 g24095 maker-scaffold09577-snap-gene-0.22 g77969 maker-scaffold03452-augustus-gene-0.10 g61600 g56438 maker-scaffold06774-augustus-gene-0.13 g68608 g57810 g52460 g38813 g33935 g58932 snap_masked-scaffold02777-abinit-gene-0.14 snap_masked-scaffold05992-abinit-gene-0.8 g65846
